A KEGG organism pathway
Organism: Pirellula sp. SH-Sr6A (Prokaryotes > Bacteria > Planctomycetota > Pirellula)
The steps and any description are KEGG's general ones. This genome's genes are matched to them by orthology.

Reactions:
L-Selenocysteine => L-Alanine + Hydrogen selenide. L-Selenocysteine + Reduced acceptor <=> Hydrogen selenide + L-Alanine + Acceptor (R03599, EC 4.4.1.16). Catalysed by cysteine desulfurase / selenocysteine lyase: csd_1 (VN12_01430), sufS_1 (VN12_15855), csd_2 (VN12_27050).
L-Seryl-tRNA(Sec) + Selenophosphoric acid => L-Selenocysteinyl-tRNA(Sec). L-Seryl-tRNA(Sec) + Selenophosphoric acid <=> L-Selenocysteinyl-tRNA(Sec) + Orthophosphate (R08219, EC 2.9.1.1). Catalysed by L-seryl-tRNA(Ser) seleniumtransferase: VN12_15360.
Selenate => Adenylyl selenate. ATP + Selenate <=> Diphosphate + Adenylyl selenate (R04929, EC 2.7.7.4). Catalysed by bifunctional enzyme CysN/CysC: cysNC (VN12_20355); sulfate adenylyltransferase subunit 2: cysD (VN12_20350).
Se-Methyl-L-selenocysteine => Methaneselenol. Se-Methyl-L-selenocysteine + H2O <=> Pyruvate + Ammonia + Methaneselenol (R09366, EC 4.4.1.1). Catalysed by cystathionine gamma-lyase: metC_2 (VN12_17070).
L-Selenocysteine => L-Selenocystathionine. O-Phosphorylhomoserine + L-Selenocysteine <=> L-Selenocystathionine + Orthophosphate (R04944, EC 2.5.1.48). Catalysed by cystathionine gamma-synthase: mdeA (VN12_12685), metC_1 (VN12_17065).
Selenohomocysteine => L-Selenomethionine. Selenohomocysteine + 5-Methyltetrahydropteroyltri-L-glutamate <=> L-Selenomethionine + Tetrahydropteroyltri-L-glutamate (R09365, EC 2.1.1.13). Catalysed by 5-methyltetrahydrofolate--homocysteine methyltransferase: metH (VN12_00740).
L-Selenomethionine => Methaneselenol. L-Selenomethionine + H2O <=> Methaneselenol + Ammonia + 2-Oxobutanoate (R04770, EC 4.4.1.1). Catalysed by cystathionine gamma-lyase: metC_2.
L-Selenomethionine => Selenomethionyl-tRNA(Met). ATP + L-Selenomethionine + tRNA(Met) <=> AMP + Diphosphate + Selenomethionyl-tRNA(Met) (R04773, EC 6.1.1.10). Catalysed by methionyl-tRNA synthetase: metG (VN12_14180).
L-Selenocysteine => L-Selenocystathionine. O-Succinyl-L-homoserine + L-Selenocysteine <=> L-Selenocystathionine + Succinate (R04946, EC 2.5.1.48). Catalysed by cystathionine gamma-synthase: mdeA, metC_1.
Selenite => Hydrogen selenide. Hydrogen selenide + 3 NADP+ + 3 H2O <=> Selenite + 3 NADPH + 5 H+ (R03596, EC 1.8.1.9). Catalysed by thioredoxin reductase (NADPH): trxB (VN12_21040).
Methylselenic acid => Methaneselenol. 2 NADPH + 2 H+ + Methylselenic acid <=> 2 NADP+ + 2 H2O + Methaneselenol (R09372, EC 1.8.1.9). Catalysed by thioredoxin reductase (NADPH): trxB.

This pathway is Selenocompound metabolism - Pirellula sp. SH-Sr6A.
KEGG pathway pir00450
Class: Metabolism > Metabolism of other amino acids
